Tricarboxylic acid cycle in Diaphorobacter aerolatus

Class: Carbohydrate metabolism. Proteins placed by automatic annotation (unreviewed entries).

Sub-pathway: succinate from succinyl-CoA (ligase route)
Step 1 of 1: succinate--CoA ligase (ADP-forming) (EC 6.2.1.5); succinate--CoA ligase (GDP-forming) (EC 6.2.1.4). Genes: sucD (H9K75_14530, A0A7H0GGR7)
  succinate + ATP + CoA = succinyl-CoA + ADP + phosphate [RHEA:17661]
  GTP + succinate + CoA = succinyl-CoA + GDP + phosphate [RHEA:22120]

Sub-pathway: fumarate from succinate (eukaryal route)
Step 1 of 1: succinate dehydrogenase (EC 1.3.5.1). Genes: H9K75_05135 (A0A7H0GMA6)
  a quinone + succinate = fumarate + a quinol [RHEA:40523]

Sub-pathway: (S)-malate from fumarate
Step 1 of 1: fumarate hydratase (EC 4.2.1.2). Genes: fumC (H9K75_20270, A0A7H0GJ13)
  (S)-malate = fumarate + H2O [RHEA:12460]

Not placed at a step:
Other members. Genes: sdhD (H9K75_05130, A0A7H0GMA5)
